CoA synthesis in Ruminiclostridium thermocellum ATCC 27405
Subsystem of AGORA2 Ruminiclostridium thermocellum ATCC 27405, a genome-scale metabolic model of Ruminiclostridium thermocellum ATCC 27405, version 2.01. It holds 10 reactions and 7 genes.

reaction | equation | compartment | EC | gene rule | PMID
acyl-carrier protein synthase | apoprotein + Coenzyme A => acyl carrier protein + proton + adenosine 3,5-bismonophosphate(4-) | cytosol | 2.7.8.7 | - | -
3-methyl-2-oxobutanoate hydroxymethyltransferase | 3-methyl-2-oxobutanoate + Water + 5,10-Methylenetetrahydrofolate => 2-Dehydropantoate + 5,6,7,8-Tetrahydrofolate | cytosol | 2.1.2.11 | panB | -
2 dehydropantoate 2 reductase | 2-Dehydropantoate + proton + Nicotinamide adenine dinucleotide phosphate - reduced <=> Nicotinamide adenine dinucleotide phosphate + (R)-Pantoate | cytosol | 1.1.1.169 | ilvC | -
pantothenate synthase | beta-alanine + ATP + (R)-Pantoate => AMP + proton + (R)-Pantothenate + Diphosphate | cytosol | 6.3.2.1 | panC | -
Pantothenate Kinase | ATP + (R)-Pantothenate => D-4-Phosphopantothenate + ADP + proton | cytosol | 2.7.1.33 | CTHE_RS13510 | -
Phosphopantothenate-Cysteine Ligase | D-4-Phosphopantothenate + ATP + L-cysteine => N-((R)-4-Phosphopantothenoyl)-L-cysteine + AMP + proton + Diphosphate | cytosol | 6.3.2.-, 6.3.2.5 | coaBC | -
Phosphopantothenoylcysteine Decarboxylase | N-((R)-4-Phosphopantothenoyl)-L-cysteine + proton => Carbon dioxide + Pantetheine 4-phosphate | cytosol | 4.1.1.36 | coaBC and coaBC | -
Phosphopantetheine Adenylyltransferase (Ec 2.7.7.3) | ATP + proton + Pantetheine 4-phosphate => Dephospho-CoA + Diphosphate | cytosol | - | coaD | -
Dephospho Coenzyme A Kinase | ATP + Dephospho-CoA => ADP + Coenzyme A + proton | cytosol | 2.7.1.24 | coaE | -
(R)-4-Phosphopantothenate:L-Cysteine Ligase Ec:6.3.2.5 | D-4-Phosphopantothenate + CTP + L-cysteine => N-((R)-4-Phosphopantothenoyl)-L-cysteine + CMP + proton + Diphosphate | cytosol | 6.3.2.5 | coaBC | -